LPS lipid A biosynthesis in Gordonia amarae NBRC 15530

Class: Bacterial outer membrane biogenesis. Proteins placed by automatic annotation (unreviewed entries).

Member: glucosamine-1-phosphate N-acetyltransferase (EC 2.3.1.157); UDP-N-acetylglucosamine diphosphorylase (EC 2.7.7.23). Genes: glmU (GOAMR_34_00050, G7GP14)
  alpha-D-glucosamine 1-phosphate + acetyl-CoA = N-acetyl-alpha-D-glucosamine 1-phosphate + CoA + H(+) [RHEA:13725]
  N-acetyl-alpha-D-glucosamine 1-phosphate + UTP + H(+) = UDP-N-acetyl-alpha-D-glucosamine + diphosphate [RHEA:13509]
